One subsystem of Path2Models BMID000000142467, a genome-scale metabolic model of Oryza sativa subsp. japonica: 1 reaction and 1 gene.
The model assigns no subsystems; reactions are grouped by the KEGG pathway of their KEGG reaction, so a group may be only a fragment of its pathway. Arrows are two-way because the pipeline did not curate directions.

1. 4-fluoromuconolactone lactonohydrolase, EC 3.1.1.45
   H2O + 4-Fluoromuconolactone ⇌ 2 H(+) + maleylacetate + fluoride  (intracellular)
   Genes: Os01t0531500_01

Subsystem: Fluorobenzoate degradation